# Coenzyme metabolism > iron-sulfur cluster assembly machinery > cytosolic CIA system > assembly phase > electron donor complex > component TAH18

Organism: Triticum dicoccoides
Source: MapMan bin assignment (PLAZA 5.0)

Genes assigned to this bin (4):
- LOC119268925 (NADPH-dependent diflavin oxidoreductase 1-like)
- LOC119350459 (NADPH-dependent diflavin oxidoreductase 1-like)
- TRIDC3BG046890
- TRIDC6AG022260

Identifier: 7.11.3.1.1.2
Parent bin: Coenzyme metabolism > iron-sulfur cluster assembly machinery > cytosolic CIA system > assembly phase > electron donor complex
